Organism: Actinoplanes digitatis. Proteins placed by automatic annotation (unreviewed entries).

Sub-pathway: (R)-pantoate from 3-methyl-2-oxobutanoate
Step 1 of 2: 3-methyl-2-oxobutanoate hydroxymethyltransferase (EC 2.1.2.11). Genes: panB (BJ971_006187, A0A7W7I3J1)
  (6R)-5,10-methylene-5,6,7,8-tetrahydrofolate + 3-methyl-2-oxobutanoate + H2O = 2-dehydropantoate + (6S)-5,6,7,8-tetrahydrofolate [RHEA:11824]
Step 2 of 2: 2-dehydropantoate 2-reductase (EC 1.1.1.169). Genes: BJ971_001672 (A0A7W7HUN2), BJ971_002449 (A0A7W7HW53)
  (R)-pantoate + NADP(+) = 2-dehydropantoate + NADPH + H(+) [RHEA:16233]

Sub-pathway: beta-alanine from L-aspartate
Step 1 of 1: aspartate 1-decarboxylase (EC 4.1.1.11). Genes: panD (BJ971_006449, A0A7W7MT42)
  L-aspartate + H(+) = beta-alanine + CO2 [RHEA:19497]

Sub-pathway: (R)-pantothenate from (R)-pantoate and beta-alanine
Step 1 of 1: pantoate--beta-alanine ligase (AMP-forming) (EC 6.3.2.1). Genes: panC (BJ971_000051, A0A7W7HRJ8)
  (R)-pantoate + beta-alanine + ATP = (R)-pantothenate + AMP + diphosphate + H(+) [RHEA:10912]

Pathway: (R)-pantothenate biosynthesis (cofactor biosynthesis) in Actinoplanes digitatis.
